A KEGG organism pathway
Organism: Pan paniscus (bonobo) (Eukaryotes > Animals > Mammals > Primates)
The steps and any description are KEGG's general ones. This genome's genes are matched to them by orthology.

Interactions and regulation (reference wiring, genes placed by orthology):
- Key: -> activation, -| inhibition, => induced expression, =| repressed expression, --- binding, -+- dissociation, ..> indirect effect, -/- lost interaction, ... state change.
- TGFA -> EGFR
- EGFR -> SHC1 group (SHC1, SHC2, SHC3, SHC4); PIK3CD group (PIK3CD, PIK3CA, PIK3CB, PIK3R1, PIK3R3, PIK3R2)
- EGFR -> PLCG1/PLCG2 (indirect effect)
- SHC1 group -> GRB2
- GRB2 -> SOS1/SOS2
- SOS1/SOS2 -> HRAS/KRAS/NRAS
- HRAS/KRAS/NRAS -> ARAF/BRAF/RAF1
- ARAF/BRAF/RAF1 -> MAP2K1/MAP2K2/100988437 [MAP2K2] (phosphorylation)
- MAP2K1/MAP2K2/100988437 [MAP2K2] -> MAPK3/MAPK1 (phosphorylation)
- PLCG1/PLCG2 -> D-myo-Inositol 1,4,5-trisphosphate; Diacylglycerol
- Diacylglycerol -> PRKCA/PRKCB/PRKCG
- PRKCA/PRKCB/PRKCG -> ELK1
- PIK3CD group -> Phosphatidylinositol-3,4,5-trisphosphate
- Phosphatidylinositol-3,4,5-trisphosphate -> AKT1/AKT2/AKT3
- AKT1/AKT2/AKT3 -> MTOR (indirect effect)
- AKT1/AKT2/AKT3 -| BAD
- BAD -| BCL2L1
- MTOR -> RPS6KB2/RPS6KB1
- Calcium cation -> PRKCA/PRKCB/PRKCG
- RB1 -/- E2F1/E2F2/E2F3
- IGF2 -> IGF1R
- IGF1R -> SHC1 group; PIK3CD group
- TERT/117978364 [TERT] -> DNA
- PTEN/100995377 [PTEN] -/- Phosphatidylinositol-3,4,5-trisphosphate
- TP53 -/- CDKN1A; GADD45A/GADD45G/GADD45B; BAX; BAK1/100992204 [BAK]; DDB2; POLK
- CDKN2A -/- the complex of CDK4/CDK6 + CCND1
- the complex of CDK4/CDK6 + CCND1 phosphorylates RB1
- RB1 -+- E2F1/E2F2/E2F3
- TGFB1/TGFB2/TGFB3 -> the complex of TGFBR1 + TGFBR2
- the complex of TGFBR1 + TGFBR2 -/- SMAD2/SMAD3
- SMAD2/SMAD3 --- SMAD4
- WNT1 group (WNT1, WNT2, WNT2B, WNT3, WNT3A, WNT4, WNT5B, WNT5A, WNT6, WNT7A, WNT7B, WNT8A, WNT8B, WNT9B, WNT9A, WNT10B, WNT10A, WNT11, WNT16) -> the complex of LRP6/LRP5 + FZD7 group (FZD7, FZD1, FZD2, FZD3, FZD4, FZD5, FZD8, FZD6, FZD10, FZD9)
- FZD7 group -> DVL3/DVL2/DVL1
- DVL3/DVL2/DVL1 --- FRAT1/FRAT2
- DVL3/DVL2/DVL1 -| GSK3B
- Superoxide -| KEAP1
- KEAP1 -| NFE2L2
- Acrolein -| KEAP1
- Hydroperoxyl radical -| KEAP1
- 4-Hydroxynonenal -| KEAP1
- the complex of AXIN1/AXIN2 + APC + GSK3B -| the complex of CSNK1A1/CSNK1A1L/100990723 [CSNK1A] + CTNNB1 (phosphorylation)
- Hydrogen peroxide -| KEAP1
- Nitric oxide -| KEAP1
- CTNNB1 -> TCF7 group (TCF7, TCF7L1, TCF7L2, LEF1)
- TCF7 group => MYC; CCND1
- Hydroxyl radical -| KEAP1
- NFE2L2 => HMOX1; NQO1; GSTM4 group (GSTM4, GSTM5, GSTM3, GSTT2B, MGST1, MGST2, GSTO1, GSTO2, GSTA4, GSTT4, MGST3, GSTP1, 100969075 [GST], 100975656 [GST], 100975326 [GST], 100979335 [GST], 100969609 [GST], 100991696 [GST], 100994581 [GST], 117977477 [GST], 117977478 [GST], 103784121 [GST], 100971150 [GST], 117977467 [GST]); TXNRD1/TXNRD2/TXNRD3
- HGF -> MET
- MET -> GRB2; GAB1
- GAB1 -> PIK3CD group
- AKT1/AKT2/AKT3 -| BAD (phosphorylation)
- the complex of ARID1A/ARID1B + ACTG1 group (ACTG1, 100990579 [ACTB_G1], 103784606 [ACTB_G1], 100987964 [ACTB_G1]) + PHF10/DPF3/DPF1 + ACTL6A/ACTL6B + SMARCD2/SMARCD1/SMARCD3 + SMARCE1 --- the complex of SMARCB1 + SMARCC2/SMARCC1 + SMARCA2/SMARCA4
- the complex of SMARCB1 + SMARCC2/SMARCC1 + SMARCA2/SMARCA4 --- the complex of ARID2 + PBRM1 + SMARCE1 + BRD7/100979007 [BRD7] + ACTG1 group + ACTL6A/ACTL6B + SMARCD2/SMARCD1/SMARCD3 + PHF10/DPF3/DPF1

Genes:
- TGFA (100973153): protransforming growth factor alpha isoform X3 [K08774]
- EGFR (100974885): epidermal growth factor receptor isoform X1 [K04361; EC 2.7.10.1]
- IGF2 (100968468): insulin-like growth factor II isoform X2 [K13769]
- IGF1R (100981083): insulin-like growth factor 1 receptor isoform X1 [K05087; EC 2.7.10.1]
- PLCG1 (100995010): 1-phosphatidylinositol 4,5-bisphosphate phosphodiesterase gamma-1 isoform X3 [K01116; EC 3.1.4.11]
- PLCG2 (100984694): 1-phosphatidylinositol 4,5-bisphosphate phosphodiesterase gamma-2 isoform X1 [K05859; EC 3.1.4.11]
- PRKCA (100967981): protein kinase C alpha type [K02677; EC 2.7.11.13]
- PRKCB (100970296): protein kinase C beta type isoform X1 [K19662; EC 2.7.11.13]
- PRKCG (100990245): protein kinase C gamma type [K19663; EC 2.7.11.13]
- ELK1 (100991447): ETS domain-containing protein Elk-1 [K04375]
- SHC1 (100993361): SHC-transforming protein 1 isoform X9 [K06279]
- SHC2 (100974798): SHC-transforming protein 2 isoform X1 [K17447]
- SHC3 (100972624): SHC-transforming protein 3 isoform X2 [K17448]
- SHC4 (100991042): SHC-transforming protein 4 isoform X1 [K17449]
- GRB2 (100993451): growth factor receptor-bound protein 2 [K04364]
- SOS1 (100972953): son of sevenless homolog 1 isoform X1 [K03099]
- SOS2 (100980038): LOW QUALITY PROTEIN: son of sevenless homolog 2 [K03099]
- HRAS (100993386): GTPase HRas isoform X1 [K02833]
- KRAS (100990801): GTPase KRas isoform X1 [K07827]
- NRAS (100970465): GTPase NRas isoform X2 [K07828]
- ARAF (100990590): serine/threonine-protein kinase A-Raf isoform X1 [K08845; EC 2.7.11.1]
- BRAF (100971666): serine/threonine-protein kinase B-raf isoform X1 [K04365; EC 2.7.11.1]
- RAF1 (100972902): RAF proto-oncogene serine/threonine-protein kinase isoform X1 [K04366; EC 2.7.11.1]
- MAP2K1 (100988422): dual specificity mitogen-activated protein kinase kinase 1 [K04368; EC 2.7.12.2]
- MAP2K2 (100977025): dual specificity mitogen-activated protein kinase kinase 2 isoform X3 [K04369; EC 2.7.12.2]
- 100988437: dual specificity mitogen-activated protein kinase kinase 2-like [K04369; EC 2.7.12.2]
- MAPK3 (100979542): mitogen-activated protein kinase 3 isoform X1 [K04371; EC 2.7.11.24]
- MAPK1 (100995567): mitogen-activated protein kinase 1 [K04371; EC 2.7.11.24]
- PIK3CD (100989732): phosphatidylinositol 4,5-bisphosphate 3-kinase catalytic subunit delta isoform isoform X1 [K00922; EC 2.7.1.153]
- PIK3CA (100990828): phosphatidylinositol 4,5-bisphosphate 3-kinase catalytic subunit alpha isoform [K00922; EC 2.7.1.153]
- PIK3CB (100990108): phosphatidylinositol 4,5-bisphosphate 3-kinase catalytic subunit beta isoform isoform X1 [K00922; EC 2.7.1.153]
- PIK3R1 (100994315): phosphatidylinositol 3-kinase regulatory subunit alpha isoform X1 [K02649]
- PIK3R3 (100986080): phosphatidylinositol 3-kinase regulatory subunit gamma isoform X2 [K02649]
- PIK3R2 (100969981): phosphatidylinositol 3-kinase regulatory subunit beta [K02649]
- PTEN (100983152): phosphatidylinositol 3,4,5-trisphosphate 3-phosphatase and dual-specificity protein phosphatase PTEN [K01110; EC 3.1.3.16, 3.1.3.48, 3.1.3.67]
- 100995377: LOW QUALITY PROTEIN: phosphatidylinositol 3,4,5-trisphosphate 3-phosphatase and dual-specificity protein phosphatase PTEN-like [K01110; EC 3.1.3.16, 3.1.3.48, 3.1.3.67]
- AKT1 (100969444): RAC-alpha serine/threonine-protein kinase [K04456; EC 2.7.11.1]
- AKT2 (100991804): RAC-beta serine/threonine-protein kinase isoform X1 [K04456; EC 2.7.11.1]
- AKT3 (100969217): RAC-gamma serine/threonine-protein kinase isoform X3 [K04456; EC 2.7.11.1]
- MTOR (100980204): serine/threonine-protein kinase mTOR [K07203; EC 2.7.11.1]
- RPS6KB2 (100986739): ribosomal protein S6 kinase beta-2 isoform X2 [K04688; EC 2.7.11.1]
- RPS6KB1 (100995177): ribosomal protein S6 kinase beta-1 isoform X1 [K04688; EC 2.7.11.1]
- BAD (100988665): bcl2-associated agonist of cell death [K02158]
- BCL2L1 (100979809): bcl-2-like protein 1 isoform X2 [K04570]
- MYC (103786410): myc proto-oncogene protein [K04377]
- RB1 (100973837): retinoblastoma-associated protein isoform X1 [K06618]
- E2F1 (100983073): transcription factor E2F1 isoform X1 [K17454]
- E2F2 (100984393): transcription factor E2F2 [K09389]
- E2F3 (100986032): transcription factor E2F3 isoform X1 [K06620]
- 117978364: LOW QUALITY PROTEIN: telomerase reverse transcriptase-like [K11126; EC 2.7.7.49]
- TERT (100993498): telomerase reverse transcriptase isoform X1 [K11126; EC 2.7.7.49]
- TP53 (100973941): cellular tumor antigen p53 isoform X2 [K04451]
- CDKN1A (100977916): cyclin-dependent kinase inhibitor 1 [K06625]
- GADD45A (100990548): growth arrest and DNA damage-inducible protein GADD45 alpha [K04402]
- GADD45G (100992917): growth arrest and DNA damage-inducible protein GADD45 gamma [K04402]
- GADD45B (100982764): growth arrest and DNA damage-inducible protein GADD45 beta isoform X2 [K04402]
- BAX (100991820): apoptosis regulator BAX isoform X3 [K02159]
- BAK1 (100983246): bcl-2 homologous antagonist/killer isoform X1 [K14021]
- 100992204: bcl-2 homologous antagonist/killer-like [K14021]
- DDB2 (100972583): DNA damage-binding protein 2 isoform X3 [K10140]
- POLK (100989542): DNA polymerase kappa isoform X1 [K03511; EC 2.7.7.7]
- CDKN2A (100975637): cyclin-dependent kinase inhibitor 2A isoform X1 [K06621]
- CDK4 (100976294): cyclin-dependent kinase 4 isoform X2 [K02089; EC 2.7.11.22]
- CDK6 (100981258): cyclin-dependent kinase 6 isoform X1 [K02091; EC 2.7.11.22]
- CCND1 (100995605): G1/S-specific cyclin-D1 isoform X2 [K04503]
- TGFB1 (100980947): transforming growth factor beta-1 proprotein isoform X2 [K13375]
- TGFB2 (100985755): transforming growth factor beta-2 proprotein isoform X2 [K13376]
- TGFB3 (100990987): transforming growth factor beta-3 proprotein [K13377]
- TGFBR1 (100984463): TGF-beta receptor type-1 isoform X1 [K04674; EC 2.7.11.30]
- TGFBR2 (100985497): TGF-beta receptor type-2 isoform X1 [K04388; EC 2.7.11.30]
- SMAD2 (100980706): mothers against decapentaplegic homolog 2 isoform X1 [K04500]
- SMAD3 (100993322): mothers against decapentaplegic homolog 3 isoform X1 [K23605]
- SMAD4 (100991127): mothers against decapentaplegic homolog 4 isoform X1 [K04501]
- WNT1 (100995465): proto-oncogene Wnt-1 [K03209]
- WNT2 (100990322): protein Wnt-2 [K00182]
- WNT2B (100983371): protein Wnt-2b [K00182]
- WNT3 (100992553): proto-oncogene Wnt-3 [K00312]
- WNT3A (100977143): protein Wnt-3a [K00312]
- WNT4 (100992168): protein Wnt-4 [K00408]
- WNT5B (100975676): protein Wnt-5b isoform X2 [K00444]
- WNT5A (100990957): protein Wnt-5a isoform X1 [K00444]
- WNT6 (100987794): protein Wnt-6 [K00445]
- WNT7A (100995012): protein Wnt-7a isoform X1 [K00572]
- WNT7B (100977315): protein Wnt-7b isoform X2 [K00572]
- WNT8A (100993563): protein Wnt-8a isoform X1 [K00714]
- WNT8B (100969578): protein Wnt-8b [K00714]
- WNT9B (100993261): protein Wnt-9b isoform X1 [K01064]
- WNT9A (100986204): protein Wnt-9a [K01064]
- WNT10B (100995123): protein Wnt-10b [K01357]
- WNT10A (100988140): protein Wnt-10a [K01357]
- WNT11 (100989115): protein Wnt-11 [K01384]
- WNT16 (100985948): protein Wnt-16 isoform X1 [K01558]
- FZD7 (100983788): frizzled-7 [K02432]
- FZD1 (103784670): frizzled-1 [K02432]
- FZD2 (100994538): frizzled-2 [K02235]
- FZD3 (100984879): frizzled-3 isoform X1 [K02329]
- FZD4 (100984214): frizzled-4 [K02354]
- FZD5 (100977034): frizzled-5 [K02375]
- FZD8 (117974549): frizzled-8 [K02375]
- FZD6 (100980889): frizzled-6 [K02376]
- FZD10 (100977692): frizzled-10 [K02842]
- FZD9 (100982738): frizzled-9 [K02842]
- LRP6 (100992719): low-density lipoprotein receptor-related protein 6 isoform X1 [K03068]
- LRP5 (100994237): low-density lipoprotein receptor-related protein 5 isoform X3 [K03068]
- DVL3 (100977837): segment polarity protein dishevelled homolog DVL-3 isoform X1 [K02353]
- DVL2 (100986952): segment polarity protein dishevelled homolog DVL-2 isoform X1 [K02353]
- DVL1 (100991559): segment polarity protein dishevelled homolog DVL-1 isoform X1 [K02353]
- FRAT1 (117974699): proto-oncogene FRAT1 [K03069]
- FRAT2 (100980813): GSK-3-binding protein FRAT2 [K03096]
- GSK3B (100972306): glycogen synthase kinase-3 beta isoform X2 [K03083; EC 2.7.11.26]
- AXIN1 (100986279): axin-1 isoform X1 [K02157]
- AXIN2 (100990800): axin-2 isoform X1 [K04385]
- APC (100992823): adenomatous polyposis coli protein isoform X9 [K02085]
- CTNNB1 (100982035): catenin beta-1 isoform X1 [K02105]
- CSNK1A1 (100978340): casein kinase I isoform X3 [K08957; EC 2.7.11.1]
- CSNK1A1L (100988309): casein kinase I [K08957; EC 2.7.11.1]
- 100990723: casein kinase I-like [K08957; EC 2.7.11.1]
- TCF7 (100980839): transcription factor 7 isoform X2 [K02620]
- TCF7L1 (100968002): transcription factor 7-like 1 isoform X1 [K04490]
- TCF7L2 (100978424): transcription factor 7-like 2 isoform X1 [K04491]
- LEF1 (100995847): lymphoid enhancer-binding factor 1 isoform X2 [K04492]
- KEAP1 (100978540): kelch-like ECH-associated protein 1 isoform X1 [K10456]
- NFE2L2 (100985885): nuclear factor erythroid 2-related factor 2 isoform X2 [K05638]
- HMOX1 (100977821): heme oxygenase 1 [K00510; EC 1.14.14.18]
- NQO1 (100976664): NAD(P)H dehydrogenase [quinone] 1 [K00355; EC 1.6.5.2]
- GSTM4 (100967236): glutathione S-transferase Mu 4 [K00799; EC 2.5.1.18]
- GSTM5 (100993315): glutathione S-transferase Mu 5 [K00799; EC 2.5.1.18]
- GSTM3 (100992371): glutathione S-transferase Mu 3 [K00799; EC 2.5.1.18]
- GSTT2B (100992034): glutathione S-transferase theta-2B isoform X1 [K00799; EC 2.5.1.18]
- MGST1 (100983759): microsomal glutathione S-transferase 1 isoform X1 [K00799; EC 2.5.1.18]
- 100969075: glutathione S-transferase Mu 2-like [K00799; EC 2.5.1.18]
- MGST2 (100982549): microsomal glutathione S-transferase 2 isoform X1 [K00799; EC 2.5.1.18]
- GSTO1 (100969459): glutathione S-transferase omega-1 isoform X1 [K00799; EC 2.5.1.18]
- GSTO2 (100970018): glutathione S-transferase omega-2 isoform X1 [K00799; EC 2.5.1.18]
- 100975656: glutathione S-transferase A1 isoform X2 [K00799; EC 2.5.1.18]
- GSTA4 (100969133): glutathione S-transferase A4 [K00799; EC 2.5.1.18]
- 100975326: glutathione S-transferase A2 [K00799; EC 2.5.1.18]
- 100979335: glutathione S-transferase omega-1-like isoform X2 [K00799; EC 2.5.1.18]
- 100969609: glutathione S-transferase A3 isoform X2 [K00799; EC 2.5.1.18]
- 100991696: glutathione S-transferase theta-1 isoform X1 [K00799; EC 2.5.1.18]
- GSTT4 (100994222): uncharacterized protein LOC100994222 isoform X2 [K00799; EC 2.5.1.18]
- MGST3 (100994084): microsomal glutathione S-transferase 3 [K00799; EC 2.5.1.18]
- 100994581: glutathione S-transferase theta-4 isoform X1 [K00799; EC 2.5.1.18]
- 117977477: glutathione S-transferase theta-2B isoform X1 [K00799; EC 2.5.1.18]
- 117977478: glutathione S-transferase theta-1-like [K00799; EC 2.5.1.18]
- 103784121: glutathione S-transferase A3-like [K00799; EC 2.5.1.18]
- 100971150: glutathione S-transferase theta-4-like [K00799; EC 2.5.1.18]
- 117977467: glutathione S-transferase theta-4-like isoform X1 [K00799; EC 2.5.1.18]
- GSTP1 (100990234): glutathione S-transferase P [K23790; EC 2.5.1.18]
- TXNRD1 (100977237): thioredoxin reductase 1, cytoplasmic isoform X3 [K22182; EC 1.8.1.9]
- TXNRD2 (100982284): thioredoxin reductase 2, mitochondrial isoform X1 [K22182; EC 1.8.1.9]
- TXNRD3 (100972140): thioredoxin reductase 3 [K22182; EC 1.8.1.9]
- HGF (100983117): hepatocyte growth factor isoform X1 [K05460]
- MET (100991777): hepatocyte growth factor receptor isoform X1 [K05099; EC 2.7.10.1]
- GAB1 (100990740): GRB2-associated-binding protein 1 isoform X2 [K09593]
- ACTG1 (100970542): actin, cytoplasmic 2 [K05692]
- 100990579: actin, cytoplasmic 1 [K05692]
- 103784606: actin, alpha skeletal muscle-like [K05692]
- 100987964: LOW QUALITY PROTEIN: actin-like [K05692]
- ACTL6A (100968810): actin-like protein 6A [K11340]
- ACTL6B (100983170): actin-like protein 6B [K11652]
- SMARCD2 (100968557): SWI/SNF-related matrix-associated actin-dependent regulator of chromatin subfamily D member 2 isoform X1 [K11650]
- SMARCD1 (100980240): SWI/SNF-related matrix-associated actin-dependent regulator of chromatin subfamily D member 1 isoform X1 [K11650]
- SMARCD3 (100986542): SWI/SNF-related matrix-associated actin-dependent regulator of chromatin subfamily D member 3 isoform X3 [K11650]
- PHF10 (100973441): PHD finger protein 10 isoform X1 [K22197]
- DPF3 (100994189): zinc finger protein DPF3 isoform X2 [K22198]
- DPF1 (100993329): zinc finger protein neuro-d4 isoform X1 [K22198]
- ARID1A (100988406): AT-rich interactive domain-containing protein 1A isoform X1 [K11653]
- ARID1B (100973216): AT-rich interactive domain-containing protein 1B isoform X1 [K11653]
- SMARCE1 (100994253): SWI/SNF-related matrix-associated actin-dependent regulator of chromatin subfamily E member 1 isoform X1 [K11651]
- SMARCB1 (100996114): SWI/SNF-related matrix-associated actin-dependent regulator of chromatin subfamily B member 1 isoform X4 [K11648]
- SMARCC2 (100976295): SWI/SNF complex subunit SMARCC2 isoform X6 [K11649]
- SMARCC1 (100987910): SWI/SNF complex subunit SMARCC1 isoform X1 [K11649]
- SMARCA2 (100975588): probable global transcription activator SNF2L2 isoform X1 [K11647; EC 5.6.2.-]
- SMARCA4 (100975870): transcription activator BRG1 isoform X1 [K11647; EC 5.6.2.-]
- ARID2 (100973002): AT-rich interactive domain-containing protein 2 [K11765]
- PBRM1 (100980769): protein polybromo-1 isoform X6 [K11757]
- BRD7 (100984569): bromodomain-containing protein 7 isoform X1 [K11723]
- 100979007: LOW QUALITY PROTEIN: bromodomain-containing protein 7-like [K11723]

Compounds on the reference map, across all species:
Hydrogen peroxide; DNA; Calcium cation; Diacylglycerol; Nitric oxide; Superoxide; D-myo-Inositol 1,4,5-trisphosphate; Acrolein; Phosphatidylinositol-3,4,5-trisphosphate; Vinyl chloride; Aflatoxin B1; Hydroxyl radical; Hydroperoxyl radical; 4-Hydroxynonenal

Name of this pathway: Hepatocellular carcinoma - Pan paniscus (bonobo)
KEGG pathway pps05225
Class: Human Diseases > Cancer: specific types

Hepatocellular carcinoma (HCC) is a major type of primary liver cancer and one of the rare human neoplasms etiologically linked to viral factors. It has been shown that, after HBV/HCV infection and alcohol or aflatoxin B1 exposure, genetic and epigenetic changes occur. The recurrent mutated genes were found to be highly enriched in multiple key driver signaling processes, including telomere maintenance, TP53, cell cycle regulation, the Wnt/beta-catenin pathway (CTNNB1 and AXIN1), the phosphatidylinositol-3 kinase (PI3K)/AKT/mammalian target of rapamycin (mTOR) pathway. Recent studies using whole-exome sequencing have revealed recurrent mutations in new driver genes involved in the chromatin remodelling (ARID1A and ARID2) and the oxidative stress (NFE2L2) pathways.

Related pathways:
- MAPK signaling pathway; Calcium signaling pathway; Cell cycle; p53 signaling pathway; PI3K-Akt signaling pathway; Wnt signaling pathway; TGF-beta signaling pathway; Non-alcoholic fatty liver disease; Alcoholic liver disease; Hepatitis C; Hepatitis B
